D-alanine biosynthesis in Clostridium argentinense CDC 2741

Class: Amino-acid biosynthesis. Proteins placed by automatic annotation (unreviewed entries).

Sub-pathway: D-alanine from L-alanine
Step 1 of 1: alanine racemase (EC 5.1.1.1). Genes: alr (U732_765, A0A0C1QUY3), alr (U732_550, A0A0C1TWD4), alr (U732_3963, A0A0C1U5W8)
  L-alanine = D-alanine [RHEA:20249]
